One subsystem of EMBL GEMs Treponema phagedenis 4A, a genome-scale metabolic model of Treponema phagedenis 4A: 10 reactions and 7 genes.
The model file names no subsystems; reactions are grouped by the subsystem or pathway that their identifiers have in BiGG, VMH, KEGG or MetaCyc, so a group may be only a fragment of its pathway.

1. Aspartate kinase, EC 2.7.2.4
   L-Aspartate + ATP <-> 4-Phospho-L-aspartate + ADP  (cytosol)

2. Aspartate-semialdehyde dehydrogenase, EC 1.2.1.11
   L-Aspartate 4-semialdehyde + Nicotinamide adenine dinucleotide phosphate + Phosphate <-> 4-Phospho-L-aspartate + H+ + Nicotinamide adenine dinucleotide phosphate - reduced  (cytosol)
   Genes: FUT79_RS04020 [WP_024752267_1]

3. L-allo-threonine dehydrogenase, EC 1.1.1.381
   L-Allo-threonine + Nicotinamide adenine dinucleotide phosphate <-> L-2-Amino-3-oxobutanoate + H+ + Nicotinamide adenine dinucleotide phosphate - reduced  (cytosol)
   Genes: FUT79_RS06010 [WP_002699906_1]

4. Homoserine dehydrogenase (NADPH), EC 1.1.1.3
   L-Homoserine + Nicotinamide adenine dinucleotide phosphate <-> L-Aspartate 4-semialdehyde + H+ + Nicotinamide adenine dinucleotide phosphate - reduced  (cytosol)
   Genes: FUT79_RS04015 [WP_024752266_1]

5. Homoserine kinase, EC 2.7.1.39
   ATP + L-Homoserine -> ADP + H+ + O-Phospho-L-homoserine  (cytosol)

6. Threonine synthase, EC 4.2.3.1
   H2O + O-Phospho-L-homoserine -> Phosphate + L-Threonine  (cytosol)
   Genes: FUT79_RS07600 [WP_024752581_1] or FUT79_RS14150 [WP_024752723_1]

7. Phospho-L-threonine phosphatase (periplasmic), EC 3.1.3
   H2O + L-Threonine O-3-phosphate -> Phosphate + L-Threonine  (periplasm)
   Genes: WP_024751893.1

8. Succinyl-diaminopimelate desuccinylase, EC 3.5.1.18
   H2O + N-Succinyl-LL-2,6-diaminoheptanedioate -> LL-2,6-Diaminoheptanedioate + Succinate  (cytosol)
   Genes: FUT79_RS12275 [WP_002699321_1]

9. Succinyldiaminopimelate transaminase, EC 2.6.1.17
   2-Oxoglutarate + N-Succinyl-LL-2,6-diaminoheptanedioate <-> L-Glutamate + N-Succinyl-2-L-amino-6-oxoheptanedioate  (cytosol)

10. Tetrahydrodipicolinate succinylase, EC 2.3.1.117
   H2O + Succinyl-CoA + 2,3,4,5-Tetrahydrodipicolinate -> Coenzyme A + N-Succinyl-2-L-amino-6-oxoheptanedioate  (cytosol)

Genes: FUT79_RS04020, FUT79_RS06010, FUT79_RS04015, WP_024751893.1, FUT79_RS12275, FUT79_RS07600, FUT79_RS14150

Subsystem: Threonine and Lysine Metabolism